AGORA2 Lactobacillus pentosus KCA1: Lysine metabolism
Organism: Lactobacillus pentosus KCA1
9 reactions and 9 genes.
Reactions are grouped by the subsystem they have in other AGORA2 strains.

1. 3-aminobutyryl-CoA ammonia-lyase (3ABUTCOAL), EC 4.3.1.14
   L-3-Aminobutyryl-CoA + H+ -> crotonoyl-CoA(4-) + Ammonium  (cytoplasm)
   Genes: g.24585.CDS.2023
   MetaNetX MNXR93777

2. 4-hydroxy-tetrahydrodipicolinate synthase (4HTHDS)
   L-Aspartate 4-semialdehyde + Pyruvate <-> 4-hydroxy-tetrahydrodipicolinate + H2O + H+  (cytoplasm)
   Genes: 1136177.4.1422.peg or 1136177.4.2133.peg

3. 4-hydroxy-tetrahydrodipicolinate reductase (4HTHDR)
   4-hydroxy-tetrahydrodipicolinate + H+ + NADH <-> H2O + NAD+ + 2,3,4,5-Tetrahydrodipicolinate  (cytoplasm)
   Genes: 1136177.4.1235.peg

4. L,L-diaminopimelate aminotransferase (irreversible) (26DAPLLATi)
   L-glutamate + H2O + H+ + 2,3,4,5-Tetrahydrodipicolinate -> LL-2,6-Diaminoheptanedioate + 2-Oxoglutarate  (cytoplasm)
   Genes: 1136177.4.1785.peg

5. Acetyl-L,L-diaminopimelate aminotransferase (ACEDIPIT), EC 2.6.1.-
   2-Oxoglutarate + N6-Acetyl-LL-2,6-diaminoheptanedioate <-> N Acetyl L 2 amino 6 oxopimelate + L-glutamate  (cytoplasm)
   Genes: 1136177.4.1784.peg
   MetaNetX MNXR36038

6. 2,3,4,5-Tetrahydrodipicolinate conversion to L-2-Amino-6-oxopimelate (spontaneous) (L2A6OD2s)
   H2O + H+ + 2,3,4,5-Tetrahydrodipicolinate -> L-2-Amino-6-oxopimelate  (cytoplasm)

7. Lysine biosynthesis AAA pathway 2/AcetylCoA to Lysine (ACCOALYS2)
   N2-Acetyl-L-aminoadipyl-delta-phosphate + NADPH -> N2-Acetyl-L-aminoadipate semialdehyde + NADP+ + phosphate  (cytoplasm)
   Genes: g.24585.CDS.2521
   MetaNetX MNXR22677

8. N-acetyl-L,L-diaminopimelate deacetylase irreversible (DAPDAi)
   H2O + N6-Acetyl-LL-2,6-diaminoheptanedioate -> LL-2,6-Diaminoheptanedioate + Acetate  (cytoplasm)
   Genes: 1136177.4.1472_17.peg

9. diaminopimelate decarboxylase (DAPDC), EC 4.1.1.20
   meso-2,6-Diaminoheptanedioate + H+ -> CO2 + L-lysine  (cytoplasm)
   Genes: 1136177.4.412_21.peg
   MetaNetX MNXR1430